L-proline degradation into L-glutamate in Streptomyces arboris

Class: Amino-acid degradation. Proteins placed by automatic annotation (unreviewed entries).

Sub-pathway: L-glutamate from L-proline
Step 1 of 2: proline dehydrogenase (EC 1.5.5.2). Genes: F5983_13105 (A0A5N5EMD0)
  L-proline + a quinone = (S)-1-pyrroline-5-carboxylate + a quinol + H(+) [RHEA:23784]
Step 2 of 2: L-glutamate gamma-semialdehyde dehydrogenase (EC 1.2.1.88). Genes: pruA (F5983_13100, A0A5N5EMW7)
  L-glutamate 5-semialdehyde + NAD(+) + H2O = L-glutamate + NADH + 2 H(+) [RHEA:30235]
